(R)-noradrenaline biosynthesis in Cebus imitator

Class: Catecholamine biosynthesis. Proteins placed by automatic annotation (unreviewed entries).

Sub-pathway: (R)-noradrenaline from dopamine
Step 1 of 1: dopamine beta-monooxygenase (EC 1.14.17.1). Genes: DBH (A0A2K5QAK4)
  dopamine + 2 L-ascorbate + O2 = (R)-noradrenaline + 2 monodehydro-L-ascorbate radical + H2O [RHEA:19117]
